Organism: Humulus lupulus
Source: PlantRegMap (part 1 of 4)
Method: promoter scan with the factor's binding motif, no further support

Genes with the motif in their promoter (6475):
HL.SW.v1.0.G001371 HL.SW.v1.0.G039352 HL.SW.v1.0.G007663 HL.SW.v1.0.G022769 HL.SW.v1.0.G000722 HL.SW.v1.0.G042447 HL.SW.v1.0.G025549 HL.SW.v1.0.G030236 HL.SW.v1.0.G032540 HL.SW.v1.0.G016637 HL.SW.v1.0.G046254 HL.SW.v1.0.G033605 HL.SW.v1.0.G005202 HL.SW.v1.0.G038554 HL.SW.v1.0.G000503 HL.SW.v1.0.G039070 HL.SW.v1.0.G012661 HL.SW.v1.0.G016323 HL.SW.v1.0.G011844 HL.SW.v1.0.G040643 HL.SW.v1.0.G014322 HL.SW.v1.0.G024906 HL.SW.v1.0.G033202 HL.SW.v1.0.G006679 HL.SW.v1.0.G016345
HL.SW.v1.0.G016773 HL.SW.v1.0.G044081 HL.SW.v1.0.G030326 HL.SW.v1.0.G031889 HL.SW.v1.0.G037750 HL.SW.v1.0.G000247 HL.SW.v1.0.G029301 HL.SW.v1.0.G044329 HL.SW.v1.0.G026750 HL.SW.v1.0.G001478 HL.SW.v1.0.G012532 HL.SW.v1.0.G029241 HL.SW.v1.0.G008969 HL.SW.v1.0.G019875 HL.SW.v1.0.G020381 HL.SW.v1.0.G044133 HL.SW.v1.0.G029220 HL.SW.v1.0.G002647 HL.SW.v1.0.G026848 HL.SW.v1.0.G006127 HL.SW.v1.0.G031683 HL.SW.v1.0.G000715 HL.SW.v1.0.G007327 HL.SW.v1.0.G014066 HL.SW.v1.0.G038641
HL.SW.v1.0.G043892 HL.SW.v1.0.G033753 HL.SW.v1.0.G034770 HL.SW.v1.0.G031909 HL.SW.v1.0.G039857 HL.SW.v1.0.G033023 HL.SW.v1.0.G033024 HL.SW.v1.0.G042493 HL.SW.v1.0.G040401 HL.SW.v1.0.G010393 HL.SW.v1.0.G002359 HL.SW.v1.0.G006849 HL.SW.v1.0.G034112 HL.SW.v1.0.G016850 HL.SW.v1.0.G004163 HL.SW.v1.0.G009812 HL.SW.v1.0.G027035 HL.SW.v1.0.G004203 HL.SW.v1.0.G026854 HL.SW.v1.0.G029699 HL.SW.v1.0.G006425 HL.SW.v1.0.G018822 HL.SW.v1.0.G002957 HL.SW.v1.0.G035003 HL.SW.v1.0.G000931
HL.SW.v1.0.G034776 HL.SW.v1.0.G035997 HL.SW.v1.0.G027925 HL.SW.v1.0.G031781 HL.SW.v1.0.G045155 HL.SW.v1.0.G033534 HL.SW.v1.0.G018665 HL.SW.v1.0.G029249 HL.SW.v1.0.G040134 HL.SW.v1.0.G013545 HL.SW.v1.0.G041055 HL.SW.v1.0.G014798 HL.SW.v1.0.G036853 HL.SW.v1.0.G001740 HL.SW.v1.0.G024076 HL.SW.v1.0.G045455 HL.SW.v1.0.G044957 HL.SW.v1.0.G046407 HL.SW.v1.0.G009450 HL.SW.v1.0.G020478 HL.SW.v1.0.G004284 HL.SW.v1.0.G008026 HL.SW.v1.0.G023917 HL.SW.v1.0.G002323 HL.SW.v1.0.G019705
HL.SW.v1.0.G008169 HL.SW.v1.0.G001632 HL.SW.v1.0.G015783 HL.SW.v1.0.G045768 HL.SW.v1.0.G014941 HL.SW.v1.0.G042980 HL.SW.v1.0.G011763 HL.SW.v1.0.G020621 HL.SW.v1.0.G007902 HL.SW.v1.0.G034708 HL.SW.v1.0.G031531 HL.SW.v1.0.G003556 HL.SW.v1.0.G009041 HL.SW.v1.0.G026431 HL.SW.v1.0.G014189 HL.SW.v1.0.G028776 HL.SW.v1.0.G005980 HL.SW.v1.0.G030053 HL.SW.v1.0.G018395 HL.SW.v1.0.G009584 HL.SW.v1.0.G001184 HL.SW.v1.0.G003798 HL.SW.v1.0.G020802 HL.SW.v1.0.G022695 HL.SW.v1.0.G039301
HL.SW.v1.0.G015180 HL.SW.v1.0.G003473 HL.SW.v1.0.G029228 HL.SW.v1.0.G043100 HL.SW.v1.0.G008950 HL.SW.v1.0.G028266 HL.SW.v1.0.G017639 HL.SW.v1.0.G004061 HL.SW.v1.0.G022761 HL.SW.v1.0.G021092 HL.SW.v1.0.G035157 HL.SW.v1.0.G022929 HL.SW.v1.0.G035248 HL.SW.v1.0.G027514 HL.SW.v1.0.G021982 HL.SW.v1.0.G006047 HL.SW.v1.0.G000595 HL.SW.v1.0.G036719 HL.SW.v1.0.G008115 HL.SW.v1.0.G039833 HL.SW.v1.0.G017224 HL.SW.v1.0.G028176 HL.SW.v1.0.G037186 HL.SW.v1.0.G027493 HL.SW.v1.0.G005518
HL.SW.v1.0.G014600 HL.SW.v1.0.G038257 HL.SW.v1.0.G046431 HL.SW.v1.0.G030420 HL.SW.v1.0.G003695 HL.SW.v1.0.G012134 HL.SW.v1.0.G016968 HL.SW.v1.0.G027242 HL.SW.v1.0.G001325 HL.SW.v1.0.G041528 HL.SW.v1.0.G016958 HL.SW.v1.0.G046491 HL.SW.v1.0.G036781 HL.SW.v1.0.G044476 HL.SW.v1.0.G036612 HL.SW.v1.0.G043956 HL.SW.v1.0.G037930 HL.SW.v1.0.G026362 HL.SW.v1.0.G024135 HL.SW.v1.0.G036600 HL.SW.v1.0.G005888 HL.SW.v1.0.G041789 HL.SW.v1.0.G021672 HL.SW.v1.0.G019964 HL.SW.v1.0.G021031
HL.SW.v1.0.G008326 HL.SW.v1.0.G022946 HL.SW.v1.0.G029775 HL.SW.v1.0.G031650 HL.SW.v1.0.G040081 HL.SW.v1.0.G017517 HL.SW.v1.0.G036415 HL.SW.v1.0.G018400 HL.SW.v1.0.G007001 HL.SW.v1.0.G010835 HL.SW.v1.0.G018479 HL.SW.v1.0.G010204 HL.SW.v1.0.G044030 HL.SW.v1.0.G041600 HL.SW.v1.0.G026632 HL.SW.v1.0.G043061 HL.SW.v1.0.G036469 HL.SW.v1.0.G011409 HL.SW.v1.0.G042078 HL.SW.v1.0.G013507 HL.SW.v1.0.G026306 HL.SW.v1.0.G013055 HL.SW.v1.0.G037723 HL.SW.v1.0.G003424 HL.SW.v1.0.G038714
HL.SW.v1.0.G004449 HL.SW.v1.0.G042639 HL.SW.v1.0.G042264 HL.SW.v1.0.G001067 HL.SW.v1.0.G032537 HL.SW.v1.0.G015274 HL.SW.v1.0.G021275 HL.SW.v1.0.G033964 HL.SW.v1.0.G006605 HL.SW.v1.0.G003880 HL.SW.v1.0.G038503 HL.SW.v1.0.G000614 HL.SW.v1.0.G028524 HL.SW.v1.0.G010946 HL.SW.v1.0.G012574 HL.SW.v1.0.G007789 HL.SW.v1.0.G040252 HL.SW.v1.0.G014916 HL.SW.v1.0.G018053 HL.SW.v1.0.G015139 HL.SW.v1.0.G038356 HL.SW.v1.0.G008816 HL.SW.v1.0.G016895 HL.SW.v1.0.G020536 HL.SW.v1.0.G035197
HL.SW.v1.0.G042518 HL.SW.v1.0.G031347 HL.SW.v1.0.G005969 HL.SW.v1.0.G043570 HL.SW.v1.0.G017876 HL.SW.v1.0.G040713 HL.SW.v1.0.G004026 HL.SW.v1.0.G033528 HL.SW.v1.0.G040690 HL.SW.v1.0.G000618 HL.SW.v1.0.G014904 HL.SW.v1.0.G043373 HL.SW.v1.0.G045595 HL.SW.v1.0.G013975 HL.SW.v1.0.G043588 HL.SW.v1.0.G015916 HL.SW.v1.0.G033286 HL.SW.v1.0.G036689 HL.SW.v1.0.G025630 HL.SW.v1.0.G045294 HL.SW.v1.0.G002482 HL.SW.v1.0.G044531 HL.SW.v1.0.G044122 HL.SW.v1.0.G036903 HL.SW.v1.0.G013986
HL.SW.v1.0.G006995 HL.SW.v1.0.G004018 HL.SW.v1.0.G006793 HL.SW.v1.0.G014408 HL.SW.v1.0.G042542 HL.SW.v1.0.G031701 HL.SW.v1.0.G028690 HL.SW.v1.0.G017099 HL.SW.v1.0.G021028 HL.SW.v1.0.G013099 HL.SW.v1.0.G006631 HL.SW.v1.0.G018076 HL.SW.v1.0.G003680 HL.SW.v1.0.G016577 HL.SW.v1.0.G043399 HL.SW.v1.0.G042737 HL.SW.v1.0.G008967 HL.SW.v1.0.G007128 HL.SW.v1.0.G040186 HL.SW.v1.0.G037399 HL.SW.v1.0.G009718 HL.SW.v1.0.G006888 HL.SW.v1.0.G026218 HL.SW.v1.0.G005279 HL.SW.v1.0.G042912
HL.SW.v1.0.G038231 HL.SW.v1.0.G025144 HL.SW.v1.0.G001095 HL.SW.v1.0.G019065 HL.SW.v1.0.G044260 HL.SW.v1.0.G011996 HL.SW.v1.0.G013304 HL.SW.v1.0.G018901 HL.SW.v1.0.G044944 HL.SW.v1.0.G013802 HL.SW.v1.0.G011894 HL.SW.v1.0.G029469 HL.SW.v1.0.G029414 HL.SW.v1.0.G046088 HL.SW.v1.0.G019193 HL.SW.v1.0.G006349 HL.SW.v1.0.G032820 HL.SW.v1.0.G028385 HL.SW.v1.0.G017929 HL.SW.v1.0.G009214 HL.SW.v1.0.G012128 HL.SW.v1.0.G002949 HL.SW.v1.0.G038692 HL.SW.v1.0.G001426 HL.SW.v1.0.G010338
HL.SW.v1.0.G014862 HL.SW.v1.0.G036601 HL.SW.v1.0.G028095 HL.SW.v1.0.G001636 HL.SW.v1.0.G041508 HL.SW.v1.0.G023115 HL.SW.v1.0.G042833 HL.SW.v1.0.G037395 HL.SW.v1.0.G027969 HL.SW.v1.0.G007342 HL.SW.v1.0.G043221 HL.SW.v1.0.G030502 HL.SW.v1.0.G046443 HL.SW.v1.0.G024589 HL.SW.v1.0.G035629 HL.SW.v1.0.G004382 HL.SW.v1.0.G020922 HL.SW.v1.0.G006016 HL.SW.v1.0.G046176 HL.SW.v1.0.G002567 HL.SW.v1.0.G024531 HL.SW.v1.0.G022279 HL.SW.v1.0.G033656 HL.SW.v1.0.G018888 HL.SW.v1.0.G043846
HL.SW.v1.0.G014420 HL.SW.v1.0.G008876 HL.SW.v1.0.G041628 HL.SW.v1.0.G022070 HL.SW.v1.0.G017293 HL.SW.v1.0.G033332 HL.SW.v1.0.G044451 HL.SW.v1.0.G012019 HL.SW.v1.0.G030863 HL.SW.v1.0.G038113 HL.SW.v1.0.G011425 HL.SW.v1.0.G040931 HL.SW.v1.0.G015478 HL.SW.v1.0.G045385 HL.SW.v1.0.G005507 HL.SW.v1.0.G015044 HL.SW.v1.0.G042545 HL.SW.v1.0.G009375 HL.SW.v1.0.G043612 HL.SW.v1.0.G004439 HL.SW.v1.0.G033407 HL.SW.v1.0.G042433 HL.SW.v1.0.G037721 HL.SW.v1.0.G001070 HL.SW.v1.0.G013259
HL.SW.v1.0.G015866 HL.SW.v1.0.G013510 HL.SW.v1.0.G045795 HL.SW.v1.0.G035435 HL.SW.v1.0.G032140 HL.SW.v1.0.G026399 HL.SW.v1.0.G045085 HL.SW.v1.0.G001086 HL.SW.v1.0.G004033 HL.SW.v1.0.G003581 HL.SW.v1.0.G016517 HL.SW.v1.0.G023474 HL.SW.v1.0.G039533 HL.SW.v1.0.G035978 HL.SW.v1.0.G008838 HL.SW.v1.0.G036783 HL.SW.v1.0.G031722 HL.SW.v1.0.G019611 HL.SW.v1.0.G026076 HL.SW.v1.0.G021302 HL.SW.v1.0.G021311 HL.SW.v1.0.G010024 HL.SW.v1.0.G008491 HL.SW.v1.0.G027938 HL.SW.v1.0.G027409
HL.SW.v1.0.G022230 HL.SW.v1.0.G042320 HL.SW.v1.0.G009057 HL.SW.v1.0.G012221 HL.SW.v1.0.G013836 HL.SW.v1.0.G008992 HL.SW.v1.0.G030613 HL.SW.v1.0.G037346 HL.SW.v1.0.G002859 HL.SW.v1.0.G032758 HL.SW.v1.0.G019392 HL.SW.v1.0.G020895 HL.SW.v1.0.G038208 HL.SW.v1.0.G016979 HL.SW.v1.0.G012245 HL.SW.v1.0.G045649 HL.SW.v1.0.G033034 HL.SW.v1.0.G043330 HL.SW.v1.0.G006133 HL.SW.v1.0.G009867 HL.SW.v1.0.G017063 HL.SW.v1.0.G023907 HL.SW.v1.0.G035361 HL.SW.v1.0.G006955 HL.SW.v1.0.G021828
HL.SW.v1.0.G041018 HL.SW.v1.0.G030655 HL.SW.v1.0.G031305 HL.SW.v1.0.G015472 HL.SW.v1.0.G010088 HL.SW.v1.0.G001330 HL.SW.v1.0.G013326 HL.SW.v1.0.G032904 HL.SW.v1.0.G034220 HL.SW.v1.0.G008650 HL.SW.v1.0.G043866 HL.SW.v1.0.G038197 HL.SW.v1.0.G022088 HL.SW.v1.0.G004995 HL.SW.v1.0.G019710 HL.SW.v1.0.G031016 HL.SW.v1.0.G039418 HL.SW.v1.0.G026380 HL.SW.v1.0.G005087 HL.SW.v1.0.G016071 HL.SW.v1.0.G017353 HL.SW.v1.0.G045650 HL.SW.v1.0.G033691 HL.SW.v1.0.G011038 HL.SW.v1.0.G013582
HL.SW.v1.0.G045215 HL.SW.v1.0.G001625 HL.SW.v1.0.G033529 HL.SW.v1.0.G006189 HL.SW.v1.0.G037143 HL.SW.v1.0.G000180 HL.SW.v1.0.G008665 HL.SW.v1.0.G041940 HL.SW.v1.0.G010240 HL.SW.v1.0.G039621 HL.SW.v1.0.G024693 HL.SW.v1.0.G016583 HL.SW.v1.0.G015782 HL.SW.v1.0.G002279 HL.SW.v1.0.G011270 HL.SW.v1.0.G010237 HL.SW.v1.0.G009199 HL.SW.v1.0.G042032 HL.SW.v1.0.G008738 HL.SW.v1.0.G010413 HL.SW.v1.0.G033552 HL.SW.v1.0.G001919 HL.SW.v1.0.G022737 HL.SW.v1.0.G008808 HL.SW.v1.0.G012665
HL.SW.v1.0.G012181 HL.SW.v1.0.G018200 HL.SW.v1.0.G008877 HL.SW.v1.0.G041358 HL.SW.v1.0.G025395 HL.SW.v1.0.G046188 HL.SW.v1.0.G006200 HL.SW.v1.0.G025166 HL.SW.v1.0.G014473 HL.SW.v1.0.G019444 HL.SW.v1.0.G032269 HL.SW.v1.0.G043244 HL.SW.v1.0.G035364 HL.SW.v1.0.G040111 HL.SW.v1.0.G027628 HL.SW.v1.0.G035866 HL.SW.v1.0.G012521 HL.SW.v1.0.G024494 HL.SW.v1.0.G000958 HL.SW.v1.0.G008484 HL.SW.v1.0.G029237 HL.SW.v1.0.G035554 HL.SW.v1.0.G006816 HL.SW.v1.0.G040390 HL.SW.v1.0.G034474
HL.SW.v1.0.G016004 HL.SW.v1.0.G037871 HL.SW.v1.0.G033157 HL.SW.v1.0.G018433 HL.SW.v1.0.G034884 HL.SW.v1.0.G032323 HL.SW.v1.0.G004456 HL.SW.v1.0.G021891 HL.SW.v1.0.G030597 HL.SW.v1.0.G040588 HL.SW.v1.0.G042133 HL.SW.v1.0.G032831 HL.SW.v1.0.G005031 HL.SW.v1.0.G003744 HL.SW.v1.0.G011560 HL.SW.v1.0.G041138 HL.SW.v1.0.G025692 HL.SW.v1.0.G012989 HL.SW.v1.0.G028519 HL.SW.v1.0.G000206 HL.SW.v1.0.G029323 HL.SW.v1.0.G041037 HL.SW.v1.0.G042626 HL.SW.v1.0.G014476 HL.SW.v1.0.G040393
HL.SW.v1.0.G001930 HL.SW.v1.0.G005804 HL.SW.v1.0.G004162 HL.SW.v1.0.G036568 HL.SW.v1.0.G020903 HL.SW.v1.0.G015771 HL.SW.v1.0.G037245 HL.SW.v1.0.G013410 HL.SW.v1.0.G006621 HL.SW.v1.0.G031287 HL.SW.v1.0.G046221 HL.SW.v1.0.G028556 HL.SW.v1.0.G018562 HL.SW.v1.0.G019190 HL.SW.v1.0.G002379 HL.SW.v1.0.G029124 HL.SW.v1.0.G019672 HL.SW.v1.0.G001645 HL.SW.v1.0.G042200 HL.SW.v1.0.G020048 HL.SW.v1.0.G001322 HL.SW.v1.0.G023357 HL.SW.v1.0.G022714 HL.SW.v1.0.G007139 HL.SW.v1.0.G023894
HL.SW.v1.0.G039283 HL.SW.v1.0.G020446 HL.SW.v1.0.G000972 HL.SW.v1.0.G019857 HL.SW.v1.0.G023002 HL.SW.v1.0.G004585 HL.SW.v1.0.G044516 HL.SW.v1.0.G041567 HL.SW.v1.0.G030612 HL.SW.v1.0.G022405 HL.SW.v1.0.G044060 HL.SW.v1.0.G046644 HL.SW.v1.0.G010612 HL.SW.v1.0.G026261 HL.SW.v1.0.G038042 HL.SW.v1.0.G015449 HL.SW.v1.0.G007948 HL.SW.v1.0.G013997 HL.SW.v1.0.G029040 HL.SW.v1.0.G027754 HL.SW.v1.0.G024064 HL.SW.v1.0.G040326 HL.SW.v1.0.G004104 HL.SW.v1.0.G031240 HL.SW.v1.0.G036679
HL.SW.v1.0.G043167 HL.SW.v1.0.G030202 HL.SW.v1.0.G011296 HL.SW.v1.0.G021732 HL.SW.v1.0.G042374 HL.SW.v1.0.G015989 HL.SW.v1.0.G018533 HL.SW.v1.0.G034059 HL.SW.v1.0.G042879 HL.SW.v1.0.G025367 HL.SW.v1.0.G015335 HL.SW.v1.0.G009076 HL.SW.v1.0.G020722 HL.SW.v1.0.G014633 HL.SW.v1.0.G032781 HL.SW.v1.0.G017659 HL.SW.v1.0.G035167 HL.SW.v1.0.G021196 HL.SW.v1.0.G004621 HL.SW.v1.0.G020650 HL.SW.v1.0.G007344 HL.SW.v1.0.G045332 HL.SW.v1.0.G000298 HL.SW.v1.0.G001205 HL.SW.v1.0.G023197
HL.SW.v1.0.G018527 HL.SW.v1.0.G038335 HL.SW.v1.0.G020312 HL.SW.v1.0.G019970 HL.SW.v1.0.G000096 HL.SW.v1.0.G037250 HL.SW.v1.0.G019442 HL.SW.v1.0.G043879 HL.SW.v1.0.G035142 HL.SW.v1.0.G019288 HL.SW.v1.0.G038857 HL.SW.v1.0.G040513 HL.SW.v1.0.G000661 HL.SW.v1.0.G012853 HL.SW.v1.0.G042154 HL.SW.v1.0.G008084 HL.SW.v1.0.G044959 HL.SW.v1.0.G038703 HL.SW.v1.0.G004756 HL.SW.v1.0.G011593 HL.SW.v1.0.G038799 HL.SW.v1.0.G031856 HL.SW.v1.0.G000908 HL.SW.v1.0.G002836 HL.SW.v1.0.G034422
HL.SW.v1.0.G046027 HL.SW.v1.0.G021791 HL.SW.v1.0.G040297 HL.SW.v1.0.G024456 HL.SW.v1.0.G008594 HL.SW.v1.0.G018404 HL.SW.v1.0.G007436 HL.SW.v1.0.G030508 HL.SW.v1.0.G027645 HL.SW.v1.0.G001491 HL.SW.v1.0.G014277 HL.SW.v1.0.G007956 HL.SW.v1.0.G031556 HL.SW.v1.0.G029210 HL.SW.v1.0.G039484 HL.SW.v1.0.G028944 HL.SW.v1.0.G023743 HL.SW.v1.0.G027741 HL.SW.v1.0.G006069 HL.SW.v1.0.G010581 HL.SW.v1.0.G021313 HL.SW.v1.0.G030452 HL.SW.v1.0.G038914 HL.SW.v1.0.G028282 HL.SW.v1.0.G037316
HL.SW.v1.0.G043768 HL.SW.v1.0.G030888 HL.SW.v1.0.G030435 HL.SW.v1.0.G024855 HL.SW.v1.0.G030928 HL.SW.v1.0.G001350 HL.SW.v1.0.G026711 HL.SW.v1.0.G034302 HL.SW.v1.0.G045172 HL.SW.v1.0.G045634 HL.SW.v1.0.G013130 HL.SW.v1.0.G015326 HL.SW.v1.0.G037242 HL.SW.v1.0.G002410 HL.SW.v1.0.G015235 HL.SW.v1.0.G011096 HL.SW.v1.0.G043518 HL.SW.v1.0.G033907 HL.SW.v1.0.G036542 HL.SW.v1.0.G040205 HL.SW.v1.0.G010965 HL.SW.v1.0.G009890 HL.SW.v1.0.G044153 HL.SW.v1.0.G033216 HL.SW.v1.0.G039240
HL.SW.v1.0.G001973 HL.SW.v1.0.G014922 HL.SW.v1.0.G010274 HL.SW.v1.0.G031484 HL.SW.v1.0.G021017 HL.SW.v1.0.G001008 HL.SW.v1.0.G001346 HL.SW.v1.0.G041988 HL.SW.v1.0.G009078 HL.SW.v1.0.G023436 HL.SW.v1.0.G006289 HL.SW.v1.0.G016887 HL.SW.v1.0.G012931 HL.SW.v1.0.G002841 HL.SW.v1.0.G025998 HL.SW.v1.0.G032157 HL.SW.v1.0.G004228 HL.SW.v1.0.G013576 HL.SW.v1.0.G011277 HL.SW.v1.0.G046482 HL.SW.v1.0.G037271 HL.SW.v1.0.G037572 HL.SW.v1.0.G026037 HL.SW.v1.0.G042277 HL.SW.v1.0.G029302
HL.SW.v1.0.G036363 HL.SW.v1.0.G011435 HL.SW.v1.0.G028440 HL.SW.v1.0.G026092 HL.SW.v1.0.G023293 HL.SW.v1.0.G032464 HL.SW.v1.0.G030525 HL.SW.v1.0.G003432 HL.SW.v1.0.G043849 HL.SW.v1.0.G026845 HL.SW.v1.0.G027216 HL.SW.v1.0.G008925 HL.SW.v1.0.G031222 HL.SW.v1.0.G000397 HL.SW.v1.0.G037513 HL.SW.v1.0.G035991 HL.SW.v1.0.G006778 HL.SW.v1.0.G034737 HL.SW.v1.0.G044771 HL.SW.v1.0.G037642 HL.SW.v1.0.G009559 HL.SW.v1.0.G039055 HL.SW.v1.0.G029307 HL.SW.v1.0.G006463 HL.SW.v1.0.G029510
HL.SW.v1.0.G014968 HL.SW.v1.0.G029538 HL.SW.v1.0.G010121 HL.SW.v1.0.G034324 HL.SW.v1.0.G007533 HL.SW.v1.0.G040006 HL.SW.v1.0.G020808 HL.SW.v1.0.G039874 HL.SW.v1.0.G034891 HL.SW.v1.0.G018308 HL.SW.v1.0.G020663 HL.SW.v1.0.G033437 HL.SW.v1.0.G029013 HL.SW.v1.0.G010076 HL.SW.v1.0.G017274 HL.SW.v1.0.G022071 HL.SW.v1.0.G008922 HL.SW.v1.0.G032733 HL.SW.v1.0.G012065 HL.SW.v1.0.G037856 HL.SW.v1.0.G023966 HL.SW.v1.0.G030281 HL.SW.v1.0.G033282 HL.SW.v1.0.G041302 HL.SW.v1.0.G044170
HL.SW.v1.0.G029629 HL.SW.v1.0.G021965 HL.SW.v1.0.G006656 HL.SW.v1.0.G036906 HL.SW.v1.0.G022645 HL.SW.v1.0.G001228 HL.SW.v1.0.G007307 HL.SW.v1.0.G016502 HL.SW.v1.0.G033430 HL.SW.v1.0.G000754 HL.SW.v1.0.G007601 HL.SW.v1.0.G036475 HL.SW.v1.0.G034850 HL.SW.v1.0.G006188 HL.SW.v1.0.G015609 HL.SW.v1.0.G044355 HL.SW.v1.0.G011249 HL.SW.v1.0.G030389 HL.SW.v1.0.G024155 HL.SW.v1.0.G009117 HL.SW.v1.0.G030626 HL.SW.v1.0.G000803 HL.SW.v1.0.G010337 HL.SW.v1.0.G004002 HL.SW.v1.0.G029545
HL.SW.v1.0.G004505 HL.SW.v1.0.G015576 HL.SW.v1.0.G005200 HL.SW.v1.0.G034415 HL.SW.v1.0.G041958 HL.SW.v1.0.G034212 HL.SW.v1.0.G039949 HL.SW.v1.0.G009184 HL.SW.v1.0.G042067 HL.SW.v1.0.G007574 HL.SW.v1.0.G028174 HL.SW.v1.0.G012010 HL.SW.v1.0.G000263 HL.SW.v1.0.G015365 HL.SW.v1.0.G032716 HL.SW.v1.0.G012079 HL.SW.v1.0.G001288 HL.SW.v1.0.G041455 HL.SW.v1.0.G037047 HL.SW.v1.0.G015840 HL.SW.v1.0.G017824 HL.SW.v1.0.G023866 HL.SW.v1.0.G024933 HL.SW.v1.0.G027067 HL.SW.v1.0.G021081
HL.SW.v1.0.G038571 HL.SW.v1.0.G027270 HL.SW.v1.0.G021644 HL.SW.v1.0.G027412 HL.SW.v1.0.G023356 HL.SW.v1.0.G004096 HL.SW.v1.0.G031974 HL.SW.v1.0.G001848 HL.SW.v1.0.G027329 HL.SW.v1.0.G037173 HL.SW.v1.0.G037890 HL.SW.v1.0.G005160 HL.SW.v1.0.G035615 HL.SW.v1.0.G028271 HL.SW.v1.0.G040092 HL.SW.v1.0.G017956 HL.SW.v1.0.G018702 HL.SW.v1.0.G032671 HL.SW.v1.0.G015865 HL.SW.v1.0.G001385 HL.SW.v1.0.G042308 HL.SW.v1.0.G015966 HL.SW.v1.0.G044216 HL.SW.v1.0.G020364 HL.SW.v1.0.G046218
HL.SW.v1.0.G041750 HL.SW.v1.0.G003564 HL.SW.v1.0.G044210 HL.SW.v1.0.G016295 HL.SW.v1.0.G023011 HL.SW.v1.0.G031224 HL.SW.v1.0.G017294 HL.SW.v1.0.G024471 HL.SW.v1.0.G015913 HL.SW.v1.0.G040139 HL.SW.v1.0.G034923 HL.SW.v1.0.G022570 HL.SW.v1.0.G045607 HL.SW.v1.0.G044970 HL.SW.v1.0.G001729 HL.SW.v1.0.G011312 HL.SW.v1.0.G007552 HL.SW.v1.0.G009508 HL.SW.v1.0.G020029 HL.SW.v1.0.G015634 HL.SW.v1.0.G033039 HL.SW.v1.0.G009186 HL.SW.v1.0.G022543 HL.SW.v1.0.G035455 HL.SW.v1.0.G034963
HL.SW.v1.0.G033143 HL.SW.v1.0.G031030 HL.SW.v1.0.G002772 HL.SW.v1.0.G038225 HL.SW.v1.0.G042225 HL.SW.v1.0.G029018 HL.SW.v1.0.G043767 HL.SW.v1.0.G000988 HL.SW.v1.0.G043947 HL.SW.v1.0.G042087 HL.SW.v1.0.G017376 HL.SW.v1.0.G032062 HL.SW.v1.0.G036100 HL.SW.v1.0.G020289 HL.SW.v1.0.G038882 HL.SW.v1.0.G027780 HL.SW.v1.0.G018446 HL.SW.v1.0.G022192 HL.SW.v1.0.G027631 HL.SW.v1.0.G034255 HL.SW.v1.0.G043300 HL.SW.v1.0.G003114 HL.SW.v1.0.G043810 HL.SW.v1.0.G014253 HL.SW.v1.0.G018778
HL.SW.v1.0.G031956 HL.SW.v1.0.G017917 HL.SW.v1.0.G029113 HL.SW.v1.0.G017702 HL.SW.v1.0.G006707 HL.SW.v1.0.G036375 HL.SW.v1.0.G011250 HL.SW.v1.0.G021676 HL.SW.v1.0.G031915 HL.SW.v1.0.G032790 HL.SW.v1.0.G009233 HL.SW.v1.0.G022684 HL.SW.v1.0.G032852 HL.SW.v1.0.G002780 HL.SW.v1.0.G005748 HL.SW.v1.0.G020103 HL.SW.v1.0.G031759 HL.SW.v1.0.G023133 HL.SW.v1.0.G038718 HL.SW.v1.0.G019834 HL.SW.v1.0.G045207 HL.SW.v1.0.G005868 HL.SW.v1.0.G042781 HL.SW.v1.0.G046098 HL.SW.v1.0.G014448
HL.SW.v1.0.G043076 HL.SW.v1.0.G025761 HL.SW.v1.0.G004931 HL.SW.v1.0.G009063 HL.SW.v1.0.G012057 HL.SW.v1.0.G013144 HL.SW.v1.0.G041075 HL.SW.v1.0.G023853 HL.SW.v1.0.G021336 HL.SW.v1.0.G034097 HL.SW.v1.0.G020901 HL.SW.v1.0.G037833 HL.SW.v1.0.G039556 HL.SW.v1.0.G022848 HL.SW.v1.0.G034258 HL.SW.v1.0.G007832 HL.SW.v1.0.G042963 HL.SW.v1.0.G015531 HL.SW.v1.0.G015145 HL.SW.v1.0.G043478 HL.SW.v1.0.G037918 HL.SW.v1.0.G044227 HL.SW.v1.0.G021153 HL.SW.v1.0.G020221 HL.SW.v1.0.G028234
HL.SW.v1.0.G021390 HL.SW.v1.0.G046408 HL.SW.v1.0.G007297 HL.SW.v1.0.G007397 HL.SW.v1.0.G004740 HL.SW.v1.0.G040104 HL.SW.v1.0.G001974 HL.SW.v1.0.G042623 HL.SW.v1.0.G017155 HL.SW.v1.0.G030369 HL.SW.v1.0.G046305 HL.SW.v1.0.G045931 HL.SW.v1.0.G035153 HL.SW.v1.0.G040257 HL.SW.v1.0.G016006 HL.SW.v1.0.G025899 HL.SW.v1.0.G018889 HL.SW.v1.0.G011552 HL.SW.v1.0.G033523 HL.SW.v1.0.G011828 HL.SW.v1.0.G036961 HL.SW.v1.0.G021134 HL.SW.v1.0.G016726 HL.SW.v1.0.G016993 HL.SW.v1.0.G027515
HL.SW.v1.0.G010981 HL.SW.v1.0.G045277 HL.SW.v1.0.G038494 HL.SW.v1.0.G037369 HL.SW.v1.0.G028350 HL.SW.v1.0.G007842 HL.SW.v1.0.G031674 HL.SW.v1.0.G024132 HL.SW.v1.0.G042777 HL.SW.v1.0.G000538 HL.SW.v1.0.G017039 HL.SW.v1.0.G040025 HL.SW.v1.0.G023649 HL.SW.v1.0.G010180 HL.SW.v1.0.G004015 HL.SW.v1.0.G025032 HL.SW.v1.0.G000890 HL.SW.v1.0.G027909 HL.SW.v1.0.G019715 HL.SW.v1.0.G002415 HL.SW.v1.0.G034061 HL.SW.v1.0.G043765 HL.SW.v1.0.G021875 HL.SW.v1.0.G025724 HL.SW.v1.0.G043280
HL.SW.v1.0.G042499 HL.SW.v1.0.G000362 HL.SW.v1.0.G028043 HL.SW.v1.0.G034107 HL.SW.v1.0.G019007 HL.SW.v1.0.G004156 HL.SW.v1.0.G005790 HL.SW.v1.0.G018270 HL.SW.v1.0.G017126 HL.SW.v1.0.G002378 HL.SW.v1.0.G007101 HL.SW.v1.0.G028335 HL.SW.v1.0.G043844 HL.SW.v1.0.G018393 HL.SW.v1.0.G023731 HL.SW.v1.0.G014007 HL.SW.v1.0.G031849 HL.SW.v1.0.G027400 HL.SW.v1.0.G027421 HL.SW.v1.0.G025476 HL.SW.v1.0.G041132 HL.SW.v1.0.G016283 HL.SW.v1.0.G026400 HL.SW.v1.0.G041677 HL.SW.v1.0.G027403
HL.SW.v1.0.G030270 HL.SW.v1.0.G001312 HL.SW.v1.0.G025517 HL.SW.v1.0.G013377 HL.SW.v1.0.G020248 HL.SW.v1.0.G022389 HL.SW.v1.0.G028244 HL.SW.v1.0.G024552 HL.SW.v1.0.G023235 HL.SW.v1.0.G044129 HL.SW.v1.0.G027529 HL.SW.v1.0.G026508 HL.SW.v1.0.G018677 HL.SW.v1.0.G006831 HL.SW.v1.0.G032559 HL.SW.v1.0.G002878 HL.SW.v1.0.G006860 HL.SW.v1.0.G006976 HL.SW.v1.0.G033162 HL.SW.v1.0.G017569 HL.SW.v1.0.G021502 HL.SW.v1.0.G022138 HL.SW.v1.0.G021659 HL.SW.v1.0.G041996 HL.SW.v1.0.G044854
HL.SW.v1.0.G023017 HL.SW.v1.0.G008651 HL.SW.v1.0.G008656 HL.SW.v1.0.G045222 HL.SW.v1.0.G007221 HL.SW.v1.0.G033685 HL.SW.v1.0.G019064 HL.SW.v1.0.G043723 HL.SW.v1.0.G008546 HL.SW.v1.0.G018653 HL.SW.v1.0.G008285 HL.SW.v1.0.G019930 HL.SW.v1.0.G009110 HL.SW.v1.0.G019816 HL.SW.v1.0.G025135 HL.SW.v1.0.G011093 HL.SW.v1.0.G001944 HL.SW.v1.0.G022121 HL.SW.v1.0.G002171 HL.SW.v1.0.G020251 HL.SW.v1.0.G044747 HL.SW.v1.0.G031573 HL.SW.v1.0.G034631 HL.SW.v1.0.G046194 HL.SW.v1.0.G044982
HL.SW.v1.0.G034797 HL.SW.v1.0.G008450 HL.SW.v1.0.G039087 HL.SW.v1.0.G013830 HL.SW.v1.0.G037476 HL.SW.v1.0.G033955 HL.SW.v1.0.G040336 HL.SW.v1.0.G012158 HL.SW.v1.0.G040267 HL.SW.v1.0.G020717 HL.SW.v1.0.G005919 HL.SW.v1.0.G046581 HL.SW.v1.0.G013054 HL.SW.v1.0.G017270 HL.SW.v1.0.G029248 HL.SW.v1.0.G034608 HL.SW.v1.0.G021607 HL.SW.v1.0.G021371 HL.SW.v1.0.G031612 HL.SW.v1.0.G041059 HL.SW.v1.0.G031336 HL.SW.v1.0.G007030 HL.SW.v1.0.G004896 HL.SW.v1.0.G027473 HL.SW.v1.0.G040422
HL.SW.v1.0.G018797 HL.SW.v1.0.G036514 HL.SW.v1.0.G041365 HL.SW.v1.0.G001546 HL.SW.v1.0.G007675 HL.SW.v1.0.G043346 HL.SW.v1.0.G039166 HL.SW.v1.0.G012360 HL.SW.v1.0.G013108 HL.SW.v1.0.G012442 HL.SW.v1.0.G037207 HL.SW.v1.0.G008703 HL.SW.v1.0.G020496 HL.SW.v1.0.G033012 HL.SW.v1.0.G001626 HL.SW.v1.0.G024233 HL.SW.v1.0.G021872 HL.SW.v1.0.G028453 HL.SW.v1.0.G010471 HL.SW.v1.0.G018451 HL.SW.v1.0.G031427 HL.SW.v1.0.G030141 HL.SW.v1.0.G006393 HL.SW.v1.0.G045947 HL.SW.v1.0.G003870
HL.SW.v1.0.G015112 HL.SW.v1.0.G001864 HL.SW.v1.0.G004927 HL.SW.v1.0.G038165 HL.SW.v1.0.G009238 HL.SW.v1.0.G036483 HL.SW.v1.0.G004512 HL.SW.v1.0.G033836 HL.SW.v1.0.G037343 HL.SW.v1.0.G016679 HL.SW.v1.0.G005201 HL.SW.v1.0.G001274 HL.SW.v1.0.G036787 HL.SW.v1.0.G043970 HL.SW.v1.0.G028970 HL.SW.v1.0.G016940 HL.SW.v1.0.G000374 HL.SW.v1.0.G030843 HL.SW.v1.0.G045892 HL.SW.v1.0.G001738 HL.SW.v1.0.G025103 HL.SW.v1.0.G019486 HL.SW.v1.0.G013205 HL.SW.v1.0.G034373 HL.SW.v1.0.G008170
HL.SW.v1.0.G028003 HL.SW.v1.0.G015260 HL.SW.v1.0.G023785 HL.SW.v1.0.G041797 HL.SW.v1.0.G027893 HL.SW.v1.0.G044225 HL.SW.v1.0.G045341 HL.SW.v1.0.G019465 HL.SW.v1.0.G009201 HL.SW.v1.0.G019782 HL.SW.v1.0.G040013 HL.SW.v1.0.G028697 HL.SW.v1.0.G026915 HL.SW.v1.0.G027884 HL.SW.v1.0.G002030 HL.SW.v1.0.G011407 HL.SW.v1.0.G025379 HL.SW.v1.0.G037206 HL.SW.v1.0.G039861 HL.SW.v1.0.G028278 HL.SW.v1.0.G022058 HL.SW.v1.0.G034481 HL.SW.v1.0.G043619 HL.SW.v1.0.G032165 HL.SW.v1.0.G026564
HL.SW.v1.0.G024581 HL.SW.v1.0.G014519 HL.SW.v1.0.G008015 HL.SW.v1.0.G012561 HL.SW.v1.0.G013223 HL.SW.v1.0.G002445 HL.SW.v1.0.G019369 HL.SW.v1.0.G026494 HL.SW.v1.0.G022976 HL.SW.v1.0.G026761 HL.SW.v1.0.G004814 HL.SW.v1.0.G032713 HL.SW.v1.0.G024179 HL.SW.v1.0.G001751 HL.SW.v1.0.G043275 HL.SW.v1.0.G040677 HL.SW.v1.0.G025772 HL.SW.v1.0.G042633 HL.SW.v1.0.G014701 HL.SW.v1.0.G025519 HL.SW.v1.0.G039286 HL.SW.v1.0.G028589 HL.SW.v1.0.G013348 HL.SW.v1.0.G012860 HL.SW.v1.0.G043357
HL.SW.v1.0.G005838 HL.SW.v1.0.G020728 HL.SW.v1.0.G019478 HL.SW.v1.0.G001422 HL.SW.v1.0.G022931 HL.SW.v1.0.G022701 HL.SW.v1.0.G019734 HL.SW.v1.0.G042081 HL.SW.v1.0.G011367 HL.SW.v1.0.G016128 HL.SW.v1.0.G040745 HL.SW.v1.0.G011454 HL.SW.v1.0.G008701 HL.SW.v1.0.G032786 HL.SW.v1.0.G023909 HL.SW.v1.0.G012509 HL.SW.v1.0.G006764 HL.SW.v1.0.G020827 HL.SW.v1.0.G032982 HL.SW.v1.0.G042217 HL.SW.v1.0.G025332 HL.SW.v1.0.G008192 HL.SW.v1.0.G043000 HL.SW.v1.0.G031655 HL.SW.v1.0.G010324
HL.SW.v1.0.G024936 HL.SW.v1.0.G039092 HL.SW.v1.0.G012605 HL.SW.v1.0.G000621 HL.SW.v1.0.G040994 HL.SW.v1.0.G042016 HL.SW.v1.0.G000114 HL.SW.v1.0.G010953 HL.SW.v1.0.G011174 HL.SW.v1.0.G046015 HL.SW.v1.0.G018151 HL.SW.v1.0.G040727 HL.SW.v1.0.G021817 HL.SW.v1.0.G022145 HL.SW.v1.0.G021414 HL.SW.v1.0.G001488 HL.SW.v1.0.G012584 HL.SW.v1.0.G005878 HL.SW.v1.0.G014721 HL.SW.v1.0.G032034 HL.SW.v1.0.G041631 HL.SW.v1.0.G021553 HL.SW.v1.0.G038423 HL.SW.v1.0.G018360 HL.SW.v1.0.G033734
HL.SW.v1.0.G028972 HL.SW.v1.0.G011520 HL.SW.v1.0.G023265 HL.SW.v1.0.G012368 HL.SW.v1.0.G015746 HL.SW.v1.0.G016734 HL.SW.v1.0.G043962 HL.SW.v1.0.G027043 HL.SW.v1.0.G003984 HL.SW.v1.0.G027708 HL.SW.v1.0.G016371 HL.SW.v1.0.G007258 HL.SW.v1.0.G041207 HL.SW.v1.0.G025264 HL.SW.v1.0.G032265 HL.SW.v1.0.G043178 HL.SW.v1.0.G008839 HL.SW.v1.0.G020241 HL.SW.v1.0.G020200 HL.SW.v1.0.G036224 HL.SW.v1.0.G023375 HL.SW.v1.0.G038093 HL.SW.v1.0.G011251 HL.SW.v1.0.G014737 HL.SW.v1.0.G000573
HL.SW.v1.0.G011966 HL.SW.v1.0.G029444 HL.SW.v1.0.G007233 HL.SW.v1.0.G036837 HL.SW.v1.0.G020765 HL.SW.v1.0.G043013 HL.SW.v1.0.G027728 HL.SW.v1.0.G035662 HL.SW.v1.0.G015437 HL.SW.v1.0.G011595 HL.SW.v1.0.G016570 HL.SW.v1.0.G013338 HL.SW.v1.0.G040064 HL.SW.v1.0.G023331 HL.SW.v1.0.G040714 HL.SW.v1.0.G040020 HL.SW.v1.0.G030602 HL.SW.v1.0.G017339 HL.SW.v1.0.G028042 HL.SW.v1.0.G032150 HL.SW.v1.0.G042132 HL.SW.v1.0.G014112 HL.SW.v1.0.G009609 HL.SW.v1.0.G030712 HL.SW.v1.0.G040976
HL.SW.v1.0.G027471 HL.SW.v1.0.G021360 HL.SW.v1.0.G024053 HL.SW.v1.0.G010320 HL.SW.v1.0.G018659 HL.SW.v1.0.G042578 HL.SW.v1.0.G039972 HL.SW.v1.0.G005345 HL.SW.v1.0.G028536 HL.SW.v1.0.G031313 HL.SW.v1.0.G002245 HL.SW.v1.0.G039364 HL.SW.v1.0.G033008 HL.SW.v1.0.G031950 HL.SW.v1.0.G024542 HL.SW.v1.0.G007413 HL.SW.v1.0.G009498 HL.SW.v1.0.G032215 HL.SW.v1.0.G016641 HL.SW.v1.0.G001254 HL.SW.v1.0.G042569 HL.SW.v1.0.G028955 HL.SW.v1.0.G008529 HL.SW.v1.0.G031936 HL.SW.v1.0.G003634
HL.SW.v1.0.G044359 HL.SW.v1.0.G038324 HL.SW.v1.0.G017077 HL.SW.v1.0.G019574 HL.SW.v1.0.G023884 HL.SW.v1.0.G024339 HL.SW.v1.0.G008024 HL.SW.v1.0.G046472 HL.SW.v1.0.G004645 HL.SW.v1.0.G025958 HL.SW.v1.0.G026351 HL.SW.v1.0.G016546 HL.SW.v1.0.G015628 HL.SW.v1.0.G045443 HL.SW.v1.0.G024338 HL.SW.v1.0.G038983 HL.SW.v1.0.G005925 HL.SW.v1.0.G018602 HL.SW.v1.0.G004347 HL.SW.v1.0.G001149 HL.SW.v1.0.G002125 HL.SW.v1.0.G038076 HL.SW.v1.0.G008022 HL.SW.v1.0.G037042 HL.SW.v1.0.G010838
HL.SW.v1.0.G012725 HL.SW.v1.0.G000155 HL.SW.v1.0.G015629 HL.SW.v1.0.G038937 HL.SW.v1.0.G044234 HL.SW.v1.0.G031109 HL.SW.v1.0.G001905 HL.SW.v1.0.G006803 HL.SW.v1.0.G002920 HL.SW.v1.0.G001354 HL.SW.v1.0.G041887 HL.SW.v1.0.G035904 HL.SW.v1.0.G041928 HL.SW.v1.0.G039491 HL.SW.v1.0.G019978 HL.SW.v1.0.G044558 HL.SW.v1.0.G011210 HL.SW.v1.0.G022185 HL.SW.v1.0.G011627 HL.SW.v1.0.G012598 HL.SW.v1.0.G023464 HL.SW.v1.0.G024721 HL.SW.v1.0.G019339 HL.SW.v1.0.G019938 HL.SW.v1.0.G000752
HL.SW.v1.0.G039349 HL.SW.v1.0.G030838 HL.SW.v1.0.G031533 HL.SW.v1.0.G023224 HL.SW.v1.0.G021038 HL.SW.v1.0.G003552 HL.SW.v1.0.G023041 HL.SW.v1.0.G039995 HL.SW.v1.0.G015503 HL.SW.v1.0.G014551 HL.SW.v1.0.G005217 HL.SW.v1.0.G007261 HL.SW.v1.0.G020481 HL.SW.v1.0.G017877 HL.SW.v1.0.G033098 HL.SW.v1.0.G039849 HL.SW.v1.0.G040704 HL.SW.v1.0.G028147 HL.SW.v1.0.G012525 HL.SW.v1.0.G036464 HL.SW.v1.0.G005694 HL.SW.v1.0.G020065 HL.SW.v1.0.G000311 HL.SW.v1.0.G026697 HL.SW.v1.0.G000814
HL.SW.v1.0.G027034 HL.SW.v1.0.G042662 HL.SW.v1.0.G032938 HL.SW.v1.0.G016184 HL.SW.v1.0.G013928 HL.SW.v1.0.G001221 HL.SW.v1.0.G039513 HL.SW.v1.0.G023512 HL.SW.v1.0.G011401 HL.SW.v1.0.G024022 HL.SW.v1.0.G029127 HL.SW.v1.0.G022379 HL.SW.v1.0.G012930 HL.SW.v1.0.G005208 HL.SW.v1.0.G028482 HL.SW.v1.0.G009284 HL.SW.v1.0.G024538 HL.SW.v1.0.G021462 HL.SW.v1.0.G022628 HL.SW.v1.0.G009047 HL.SW.v1.0.G028615 HL.SW.v1.0.G006905 HL.SW.v1.0.G030094 HL.SW.v1.0.G028093 HL.SW.v1.0.G008400
HL.SW.v1.0.G014504 HL.SW.v1.0.G012903 HL.SW.v1.0.G004638 HL.SW.v1.0.G040694 HL.SW.v1.0.G023674 HL.SW.v1.0.G046216 HL.SW.v1.0.G037530 HL.SW.v1.0.G001613 HL.SW.v1.0.G009296 HL.SW.v1.0.G020357 HL.SW.v1.0.G017429 HL.SW.v1.0.G040433 HL.SW.v1.0.G042462 HL.SW.v1.0.G027639 HL.SW.v1.0.G042752 HL.SW.v1.0.G003253 HL.SW.v1.0.G008452 HL.SW.v1.0.G024415 HL.SW.v1.0.G032037 HL.SW.v1.0.G002367 HL.SW.v1.0.G011824 HL.SW.v1.0.G036165 HL.SW.v1.0.G006676 HL.SW.v1.0.G034795 HL.SW.v1.0.G002035
HL.SW.v1.0.G032974 HL.SW.v1.0.G039978 HL.SW.v1.0.G010008 HL.SW.v1.0.G003711 HL.SW.v1.0.G000309 HL.SW.v1.0.G037338 HL.SW.v1.0.G031884 HL.SW.v1.0.G000446 HL.SW.v1.0.G023945 HL.SW.v1.0.G018860 HL.SW.v1.0.G016624 HL.SW.v1.0.G020108 HL.SW.v1.0.G016051 HL.SW.v1.0.G039257 HL.SW.v1.0.G026527 HL.SW.v1.0.G002104 HL.SW.v1.0.G043549 HL.SW.v1.0.G002599 HL.SW.v1.0.G029293 HL.SW.v1.0.G021051 HL.SW.v1.0.G025433 HL.SW.v1.0.G042084 HL.SW.v1.0.G006482 HL.SW.v1.0.G021530 HL.SW.v1.0.G030605
HL.SW.v1.0.G011995 HL.SW.v1.0.G043358 HL.SW.v1.0.G020567 HL.SW.v1.0.G010261 HL.SW.v1.0.G028423 HL.SW.v1.0.G041482 HL.SW.v1.0.G034495 HL.SW.v1.0.G028348 HL.SW.v1.0.G004860 HL.SW.v1.0.G034925 HL.SW.v1.0.G037120 HL.SW.v1.0.G037107 HL.SW.v1.0.G039745 HL.SW.v1.0.G005713 HL.SW.v1.0.G015047 HL.SW.v1.0.G007837 HL.SW.v1.0.G024804 HL.SW.v1.0.G045228 HL.SW.v1.0.G018714 HL.SW.v1.0.G031165 HL.SW.v1.0.G025882 HL.SW.v1.0.G043058 HL.SW.v1.0.G024228 HL.SW.v1.0.G021079 HL.SW.v1.0.G038450
HL.SW.v1.0.G032334 HL.SW.v1.0.G023257 HL.SW.v1.0.G042582 HL.SW.v1.0.G016314 HL.SW.v1.0.G008152 HL.SW.v1.0.G022205 HL.SW.v1.0.G016680 HL.SW.v1.0.G019073 HL.SW.v1.0.G008198 HL.SW.v1.0.G006232 HL.SW.v1.0.G022836 HL.SW.v1.0.G040397 HL.SW.v1.0.G026835 HL.SW.v1.0.G007432 HL.SW.v1.0.G041402 HL.SW.v1.0.G014583 HL.SW.v1.0.G020695 HL.SW.v1.0.G000299 HL.SW.v1.0.G034476 HL.SW.v1.0.G039171 HL.SW.v1.0.G029556 HL.SW.v1.0.G007464 HL.SW.v1.0.G009455 HL.SW.v1.0.G034714 HL.SW.v1.0.G030041
HL.SW.v1.0.G046089 HL.SW.v1.0.G039983 HL.SW.v1.0.G041361 HL.SW.v1.0.G032236 HL.SW.v1.0.G014146 HL.SW.v1.0.G020729 HL.SW.v1.0.G018415 HL.SW.v1.0.G027117 HL.SW.v1.0.G023554 HL.SW.v1.0.G011212 HL.SW.v1.0.G035238 HL.SW.v1.0.G019917 HL.SW.v1.0.G007388 HL.SW.v1.0.G006073 HL.SW.v1.0.G038036 HL.SW.v1.0.G043442 HL.SW.v1.0.G031348 HL.SW.v1.0.G020551 HL.SW.v1.0.G045171 HL.SW.v1.0.G014411 HL.SW.v1.0.G032572 HL.SW.v1.0.G013242 HL.SW.v1.0.G042325 HL.SW.v1.0.G009919 HL.SW.v1.0.G031827
HL.SW.v1.0.G008059 HL.SW.v1.0.G032762 HL.SW.v1.0.G037336 HL.SW.v1.0.G014774 HL.SW.v1.0.G022789 HL.SW.v1.0.G012724 HL.SW.v1.0.G001842 HL.SW.v1.0.G013798 HL.SW.v1.0.G039006 HL.SW.v1.0.G015072 HL.SW.v1.0.G017002 HL.SW.v1.0.G033985 HL.SW.v1.0.G026548 HL.SW.v1.0.G008235 HL.SW.v1.0.G006322 HL.SW.v1.0.G015434 HL.SW.v1.0.G043813 HL.SW.v1.0.G040191 HL.SW.v1.0.G011848 HL.SW.v1.0.G015295 HL.SW.v1.0.G036307 HL.SW.v1.0.G005974 HL.SW.v1.0.G045943 HL.SW.v1.0.G019443 HL.SW.v1.0.G031239
HL.SW.v1.0.G017890 HL.SW.v1.0.G009786 HL.SW.v1.0.G024422 HL.SW.v1.0.G032251 HL.SW.v1.0.G020538 HL.SW.v1.0.G001989 HL.SW.v1.0.G012904 HL.SW.v1.0.G042007 HL.SW.v1.0.G037084 HL.SW.v1.0.G008445 HL.SW.v1.0.G028983 HL.SW.v1.0.G020832 HL.SW.v1.0.G004534 HL.SW.v1.0.G012474 HL.SW.v1.0.G040339 HL.SW.v1.0.G006431 HL.SW.v1.0.G026603 HL.SW.v1.0.G028156 HL.SW.v1.0.G006225 HL.SW.v1.0.G016562 HL.SW.v1.0.G043907 HL.SW.v1.0.G025215 HL.SW.v1.0.G006081 HL.SW.v1.0.G002531 HL.SW.v1.0.G028913
HL.SW.v1.0.G043513 HL.SW.v1.0.G000858 HL.SW.v1.0.G006691 HL.SW.v1.0.G022627 HL.SW.v1.0.G034178 HL.SW.v1.0.G011206 HL.SW.v1.0.G044666 HL.SW.v1.0.G017360 HL.SW.v1.0.G036771 HL.SW.v1.0.G029803 HL.SW.v1.0.G025325 HL.SW.v1.0.G024543 HL.SW.v1.0.G030426 HL.SW.v1.0.G030713 HL.SW.v1.0.G024435 HL.SW.v1.0.G043794 HL.SW.v1.0.G046225 HL.SW.v1.0.G011960 HL.SW.v1.0.G022120 HL.SW.v1.0.G034081 HL.SW.v1.0.G004046 HL.SW.v1.0.G037923 HL.SW.v1.0.G011673 HL.SW.v1.0.G013481 HL.SW.v1.0.G041716
HL.SW.v1.0.G042744 HL.SW.v1.0.G032876 HL.SW.v1.0.G035036 HL.SW.v1.0.G009241 HL.SW.v1.0.G000237 HL.SW.v1.0.G020874 HL.SW.v1.0.G032611 HL.SW.v1.0.G043561 HL.SW.v1.0.G005372 HL.SW.v1.0.G033992 HL.SW.v1.0.G044149 HL.SW.v1.0.G046583 HL.SW.v1.0.G009776 HL.SW.v1.0.G044711 HL.SW.v1.0.G006070 HL.SW.v1.0.G025291 HL.SW.v1.0.G045218 HL.SW.v1.0.G039473 HL.SW.v1.0.G034654 HL.SW.v1.0.G022350 HL.SW.v1.0.G042380 HL.SW.v1.0.G046439 HL.SW.v1.0.G009975 HL.SW.v1.0.G030574 HL.SW.v1.0.G024598
HL.SW.v1.0.G012726 HL.SW.v1.0.G009907 HL.SW.v1.0.G032359 HL.SW.v1.0.G017113 HL.SW.v1.0.G016849 HL.SW.v1.0.G046185 HL.SW.v1.0.G046494 HL.SW.v1.0.G039204 HL.SW.v1.0.G020081 HL.SW.v1.0.G014065 HL.SW.v1.0.G012663 HL.SW.v1.0.G026238 HL.SW.v1.0.G034327 HL.SW.v1.0.G023394 HL.SW.v1.0.G024530 HL.SW.v1.0.G016623 HL.SW.v1.0.G040286 HL.SW.v1.0.G041729 HL.SW.v1.0.G041008 HL.SW.v1.0.G005545 HL.SW.v1.0.G045660 HL.SW.v1.0.G035323 HL.SW.v1.0.G043886 HL.SW.v1.0.G009393 HL.SW.v1.0.G033462

Regulon: HL.SW.v1.0.G016964 targets
